Organism: Xenopus tropicalis

Inferred computationally, by protein orthology, from the curated human pathway; names of forms and residue numbers follow that pathway's proteins.

Steps, following the curated links (steps without a link are placed after those that make their inputs):

Step 1: CDH11 associates with catenins
2 CTNND1 + CTNNB1/JUP + 2 CDH11 -> CDH11:CTNND1:CTNNB1/JUP
Compartment: plasma membrane
Where:
  CTNNB1/JUP = any of CTNNB1, JUP
  CDH11:CTNND1:CTNNB1/JUP = any of CDH11:CTNND1:CTNNB1, CDH11:CTNND1:JUP
  CDH11:CTNND1:CTNNB1 = complex of CTNND1, CTNNB1, CDH11
  CDH11:CTNND1:JUP = complex of JUP, CTNND1, CDH11
Evidence (PubMed): 18514185, 9700170, 29110486, 14517306, 10954412, 14625392, 12604612, 16525026, 25466890
Leads to: step 2, step 4

Step 2: ANGPTL4 binds CDH11
CDH11:CTNND1:CTNNB1 [plasma membrane] + angptl4 [extracellular region] -> ANGPTL4(164-406):CDH11:CTNND1:CTNNB1 [plasma membrane]
Where:
  ANGPTL4(164-406):CDH11:CTNND1:CTNNB1 = complex of CDH11:CTNND1:CTNNB1, angptl4
Evidence (PubMed): 28740178
Leads to: step 3

Step 3: CTNNB1 dissociates from CDH11 upon ANGPTL4 binding
ANGPTL4(164-406):CDH11:CTNND1:CTNNB1 [plasma membrane] -> ANGPTL4(164-406):CDH11:CTNND1 [plasma membrane] + CTNNB1 [cytosol]
Where:
  ANGPTL4(164-406):CDH11:CTNND1 = complex of CTNND1, angptl4, CDH11
Evidence (PubMed): 28740178

Step 4: AMOT-2 binds CDH11
AMOT-2 [cytosol] + CDH11:CTNND1:CTNNB1 [plasma membrane] -> CDH11:CTNND1:CTNNB1:AMOT-2 [plasma membrane]
Where:
  CDH11:CTNND1:CTNNB1:AMOT-2 = complex of AMOT-2, CDH11:CTNND1:CTNNB1
Evidence (PubMed): 14730344, 29110486, 16430777, 21481793, 25466890

Step 5: Membrane-bound CDH11 is cleaved to produce secreted CDH11 isoform
CDH11 [plasma membrane] -> CDH11(?-796) [plasma membrane] + CDH11(54-?) [extracellular region]
Catalyst: (ADAM33,ADAM19) [plasma membrane], metallopeptidase activity
Where:
  (ADAM33,ADAM19) = any of ADAM33 (adam13), ADAM19
Evidence (PubMed): 25298404, 10320525, 18946084

Step 6: ANGPTL4 binds to CDH11v
cdh11 [plasma membrane] + angptl4 [extracellular region] -> ANGPTL4(164-406):CDH11v [plasma membrane]
Where:
  ANGPTL4(164-406):CDH11v = complex of cdh11, angptl4
Evidence (PubMed): 28740178

Participating genes (8): adam13, adam19, amot, angptl4, cdh11, ctnnb1, ctnnd1, jup

Name of the pathway: Regulation of CDH11 function
Reactome R-XTR-9762292

Parent pathway: Regulation of CDH11 Expression and Function

Evidence (PubMed): 28740178, 14730344, 10320525, 29110486, 16430777, 21481793, 14625392, 16525026, 25466890